Organism: Brassica oleracea
Source: MapMan bin assignment (PLAZA 5.0)

Genes assigned to this bin (2):
- BolC5t29414H
- BolC3t19490H

MapMan bin: Vesicle trafficking > Golgi-ER retrograde trafficking > vesicle tethering > DSL1 tethering complex > component MAG2
Identifier: 22.2.3.2.1
Parent bin: Vesicle trafficking > Golgi-ER retrograde trafficking > vesicle tethering > DSL1 tethering complex
